Organism: Anthoceros agrestis
Source: MapMan bin assignment (PLAZA 5.0)

NACK-PQR signalling pathway (4):
AagrBONN_evm.TU.Sc2ySwM_228.3528, AagrBONN_evm.TU.Sc2ySwM_117.2503, AagrBONN_evm.TU.Sc2ySwM_344.1957, AagrBONN_evm.TU.Sc2ySwM_344.1911

Katanin ATP-dependent microtubule severing complex (1):
AagrBONN_evm.TU.Sc2ySwM_344.1525

MapMan bin: Cell cycle organisation > cytokinesis > phragmoplast disassembly
Identifier: 13.4.4
Parent bin: Cell cycle organisation > cytokinesis
Child terms with annotated genes: Cell cycle organisation > cytokinesis > phragmoplast disassembly > NACK-PQR signalling pathway (4); Cell cycle organisation > cytokinesis > phragmoplast disassembly > Katanin ATP-dependent microtubule severing complex (1)
